Organism: Acrocarpospora corrugata. Proteins placed by automatic annotation (unreviewed entries).

Sub-pathway: D-alanine from L-alanine
Step 1 of 1: alanine racemase (EC 5.1.1.1). Genes: alr (Acor_25300, A0A5M3VV68)
  L-alanine = D-alanine [RHEA:20249]

Pathway: D-alanine biosynthesis (amino-acid biosynthesis) in Acrocarpospora corrugata.
